# Riboflavin metabolism - Methanofervidicoccus sp. A16
KEGG pathway metf00740
Organism: Methanofervidicoccus sp. A16 (Prokaryotes > Archaea > Methanobacteriota > Methanofervidicoccus)
Projected from a reference pathway through KEGG orthologs, so not all of it need apply to this organism.
Class: Metabolism > Metabolism of cofactors and vitamins

Riboflavin biosynthesis, fungi, GTP => riboflavin/FMN/FAD (module M00911, partly present)
(1) GTP => 2,5-Diamino-6-(5-phospho-D-ribosylamino)pyrimidin-4(3H)-one. Reaction R00425. No gene is listed for this step.
(2) 2,5-Diamino-6-(5-phospho-D-ribosylamino)pyrimidin-4(3H)-one => 2,5-Diamino-6-(5-phospho-D-ribitylamino)pyrimidin-4(3H)-one. 2,5-Diamino-6-(5-phospho-D-ribosylamino)pyrimidin-4(3H)-one + NADH + H+ <=> 2,5-Diamino-6-(5-phospho-D-ribitylamino)pyrimidin-4(3H)-one + NAD+ (R09375, EC 1.1.1.302). Catalysed by 2,5-diamino-6-(ribosylamino)-4(3H)-pyrimidinone 5'-phosphate reductase: CFE53_04630. Alternatively: 2,5-Diamino-6-(5-phospho-D-ribosylamino)pyrimidin-4(3H)-one + NADPH + H+ <=> 2,5-Diamino-6-(5-phospho-D-ribitylamino)pyrimidin-4(3H)-one + NADP+ (R09376, EC 1.1.1.302). Catalysed by 2,5-diamino-6-(ribosylamino)-4(3H)-pyrimidinone 5'-phosphate reductase: CFE53_04630.
(3) 2,5-Diamino-6-(5-phospho-D-ribitylamino)pyrimidin-4(3H)-one => 5-Amino-6-(5'-phospho-D-ribitylamino)uracil. Reaction R09377. No gene is listed for this step.
(4) 5-Amino-6-(5'-phospho-D-ribitylamino)uracil => 5-Amino-6-(1-D-ribitylamino)uracil. Reaction R07280. No gene is listed for this step.
(5) New starting compound: D-Ribulose 5-phosphate => L-3,4-Dihydroxybutan-2-one 4-phosphate. D-Ribulose 5-phosphate <=> L-3,4-Dihydroxybutan-2-one 4-phosphate + Formate (R07281, EC 4.1.99.12). Catalysed by 3,4-dihydroxy 2-butanone 4-phosphate synthase: ribB (CFE53_01900).
(6) 5-Amino-6-(1-D-ribitylamino)uracil + L-3,4-Dihydroxybutan-2-one 4-phosphate => 6,7-Dimethyl-8-(D-ribityl)lumazine. 5-Amino-6-(1-D-ribitylamino)uracil + L-3,4-Dihydroxybutan-2-one 4-phosphate <=> 6,7-Dimethyl-8-(D-ribityl)lumazine + 2 H2O + Orthophosphate (R04457, EC 2.5.1.78). Catalysed by 6,7-dimethyl-8-ribityllumazine synthase: CFE53_05785.
(7) 6,7-Dimethyl-8-(D-ribityl)lumazine => Riboflavin. 2 6,7-Dimethyl-8-(D-ribityl)lumazine <=> Riboflavin + 5-Amino-6-(1-D-ribitylamino)uracil (R00066, EC 2.5.1.9). Catalysed by riboflavin synthase: CFE53_01905.
(8) Riboflavin => FMN. Reaction R00549. No gene is listed for this step.
(9) FMN => FAD. ATP + FMN <=> Diphosphate + FAD (R00161, EC 2.7.7.2). Catalysed by FAD synthetase: CFE53_05445.

Further reactions
GTP => 2-Amino-5-formylamino-6-(5-phospho-D-ribosylamino)pyrimidin-4(3H)-one. GTP + 3 H2O <=> 2-Amino-5-formylamino-6-(5-phospho-D-ribosylamino)pyrimidin-4(3H)-one + 2 Orthophosphate (R07306, EC 3.5.4.29). Catalysed by GTP cyclohydrolase IIa: CFE53_05915.
2-Amino-5-formylamino-6-(5-phospho-D-ribosylamino)pyrimidin-4(3H)-one => 2,5-Diamino-6-(5-phospho-D-ribosylamino)pyrimidin-4(3H)-one. 2-Amino-5-formylamino-6-(5-phospho-D-ribosylamino)pyrimidin-4(3H)-one + H2O <=> 2,5-Diamino-6-(5-phospho-D-ribosylamino)pyrimidin-4(3H)-one + Formate (R09374, EC 3.5.1.102). Catalysed by 2-amino-5-formylamino-6-ribosylaminopyrimidin-4(3H)-one 5'-monophosphate deformylase: CFE53_03480.
Riboflavin => FMN. CTP + Riboflavin <=> CDP + FMN (R08574, EC 2.7.1.161). Catalysed by riboflavin kinase, archaea type: CFE53_02490.
Dimethylallyl phosphate + Reduced FMN => Prenylated FMNH2. Dimethylallyl phosphate + Reduced FMN <=> Prenylated FMNH2 + Orthophosphate (R11225, EC 2.5.1.129). Catalysed by flavin prenyltransferase: CFE53_05345.
